Galactose metabolism in Actinoplanes regularis DSM 43151
Subsystem of EMBL GEMs Actinoplanes regularis DSM 43151, a genome-scale metabolic model of Actinoplanes regularis DSM 43151. It holds 4 reactions and 3 genes.
The model file names no subsystems; reactions are grouped by the subsystem or pathway that their identifiers have in BiGG, VMH, KEGG or MetaCyc, so a group may be only a fragment of its pathway.

reaction | equation | compartment | EC | gene rule | PMID
GALT: Galactose 1 phosphate uridylyltransferase | Alpha-D-Galactose 1-phosphate + H+ + UTP <-> Diphosphate + UDPgalactose | cytosol | 2.7.7.64 | WP_089292961.1 | -
RAFGH: Raffinose galactohydrolase | H2O + Raffinose -> D-Galactose + Sucrose | cytosol | 3.2.1.22 | WP_089296401.1 | -
GLCAASE3: Beta-glucuronidase (tryptophanyl) | H2O + Tryptophanyl-beta-D-glucuronide -> D-Glucuronate + H+ + L-Tryptophan | cytosol | - | WP_089292067.1 | -
GLCURT: Glucuronosyltransferase (tryptophanyl) | L-Tryptophan + UDP-D-glucuronate <-> UDP + Tryptophanyl-beta-D-glucuronide | cytosol | - | - | -

Genes: WP_089292961.1, WP_089292067.1, WP_089296401.1